CTP biosynthesis via de novo pathway in Aliikangiella marina

Class: Pyrimidine metabolism. Proteins placed by automatic annotation (unreviewed entries).

Sub-pathway: UDP from UMP (UMPK route)
Step 1 of 1: UMP kinase (EC 2.7.4.22). Genes: pyrH (FLL45_10740, A0A545TDV4)
  UMP + ATP = UDP + ADP [RHEA:24400]

Sub-pathway: CTP from UDP
Step 2 of 2: CTP synthase (glutamine hydrolyzing) (EC 6.3.4.2). Genes: pyrG (FLL45_20730, A0A545T303)
  UTP + L-glutamine + ATP + H2O = CTP + L-glutamate + ADP + phosphate + 2 H(+) [RHEA:26426]
  UTP + NH4(+) + ATP = CTP + ADP + phosphate + 2 H(+) [RHEA:16597]
  L-glutamine + H2O = L-glutamate + NH4(+) [RHEA:15889]
